MapMan bin: Solute transport > carrier-mediated transport > APC superfamily > proton:urea symporter (DUR)
Species: Avicennia marina
Database: MapMan bin assignment (PLAZA 5.0)
Identifier: 24.2.3.7
Parent bin: Solute transport > carrier-mediated transport > APC superfamily

Genes assigned to this bin (1):
- MSTRG.25735
